Organism: Homo sapiens

Components:
1. GSR (Glutathione reductase, mitochondrial, UniProt P00390)
2. CA2 (Carbonic anhydrase 2, UniProt P00918)
3. TPI1 (Triosephosphate isomerase, UniProt P60174)

hu.MAP: huMAP3_12401.1
Evidence: machine learning method evidence used in automatic assertion (ECO:0008004)

Complex: Predicted complex CA2-GSR-TPI1
Complex Portal accession: CPX-23290